A KEGG organism pathway
Organism: Betta splendens (Siamese fighting fish) (Eukaryotes > Animals > Fishes > other Teleostei)
Derived from the reference map by orthology, which does not show that the pathway is active here.

Reaction sequence 1:
(1) sn-Glycerol 3-phosphate => 1-Acyl-sn-glycerol 3-phosphate. sn-Glycerol 3-phosphate + Acyl-CoA <=> 1-Acyl-sn-glycerol 3-phosphate + CoA (R00851, EC 2.3.1.15). Catalysed by glycerol-3-phosphate O-acyltransferase 1/2: gpam (114846417), gpat2 (114861553); glycerol-3-phosphate O-acyltransferase 3/4: gpat3 (114866874), gpat4 (114861519), agpat9l (114861733).
(2) 1-Acyl-sn-glycerol 3-phosphate => Phosphatidate. Phosphatidate + CoA <=> 1-Acyl-sn-glycerol 3-phosphate + Acyl-CoA (R02241, EC 2.3.1.51). Catalysed by lysophosphatidate acyltransferase: agpat2 (114866740); lysocardiolipin and lysophospholipid acyltransferase: lclat1 (114848322); lysophospholipid acyltransferase 1/2: mboat1 (114842657), mboat2a (114848016), mboat2b (114849988); lysophosphatidic acid acyltransferase / lysophosphatidylinositol acyltransferase: agpat3 (114847298), agpat4 (114870570); lysophosphatidiate acyltransferase: agpat5 (114841763).
(3) Phosphatidate => 1,2-Diacyl-sn-glycerol. Phosphatidate + H2O <=> 1,2-Diacyl-sn-glycerol + Orthophosphate (R02239, EC 3.1.3.4). Catalysed by phospholipid phosphatase: 114851897, 114844874, plpp1a (114866680), plpp3 (114853716), plpp2b (114853760), ppap2d (114861096), 114861531, plpp2a (114848963); phosphatidate phosphatase LPIN: lpin2 (114844231), lpin1a (114851977), 114853024, zgc:123305 (114855053), lpin1b (114849155); diacylglycerol diphosphate phosphatase / phosphatidate phosphatase: plpp5 (114861817), plpp4 (114870792).
(4) 1,2-Diacyl-sn-glycerol => Triacylglycerol. Triacylglycerol + CoA <=> 1,2-Diacyl-sn-glycerol + Acyl-CoA (R02251, EC 2.3.1.20). Catalysed by diacylglycerol O-acyltransferase 1: dgat1b (114842540), dgat1a (114865407); diacylglycerol O-acyltransferase 2: mogat3b (114869513), dgat2 (114869858).

Reaction sequence 2:
(1) Triacylglycerol => 1,2-Diacyl-sn-glycerol. Triacylglycerol + H2O <=> 1,2-Diacyl-sn-glycerol + Fatty acid (R02250, EC 3.1.1.3). Catalysed by bile salt-stimulated lipase: 114866894, 114866895, 114861435; patatin-like phospholipase domain-containing protein 3: pnpla3 (114862610); patatin-like phospholipase domain-containing protein 2: pnpla2 (114857781), pnpla1 (114858894), 114857222, 114857223; hepatic triacylglycerol lipase: lipca (114852734); endothelial lipase: lipg (114862907).
(2) 1,2-Diacyl-sn-glycerol => 1-Acylglycerol. 1,2-Diacyl-sn-glycerol + H2O <=> 1-Acylglycerol + Fatty acid (R02687, EC 3.1.1.3). Catalysed by bile salt-stimulated lipase: 114866894, 114866895, 114861435; patatin-like phospholipase domain-containing protein 3: pnpla3; patatin-like phospholipase domain-containing protein 2: pnpla2, pnpla1, 114857222, 114857223; hepatic triacylglycerol lipase: lipca; endothelial lipase: lipg.
(3) 1-Acylglycerol => Glycerol. 1-Acylglycerol + H2O <=> Glycerol + Fatty acid (R01351, EC 3.1.1.23). Catalysed by acylglycerol lipase: mgll (114858736); abhydrolase domain-containing protein 16A: abhd16a (114842925).

Further reactions:
* Glycerol => sn-Glycerol 3-phosphate. ATP + Glycerol <=> ADP + sn-Glycerol 3-phosphate (R00847, EC 2.7.1.30). Catalysed by glycerol kinase: gk (114844440), 114846808.
* 1-Acylglycerol => 1-Acyl-sn-glycerol 3-phosphate. ATP + 1-Acylglycerol <=> ADP + 1-Acyl-sn-glycerol 3-phosphate (R02757, EC 2.7.1.94). Catalysed by acylglycerol kinase: agk (114856952).
* 1-Acylglycerol => 1,2-Diacyl-sn-glycerol. Acyl-CoA + 1-Acylglycerol <=> CoA + 1,2-Diacyl-sn-glycerol (R03755, EC 2.3.1.22). Catalysed by 2-acylglycerol O-acyltransferase 2: mogat3a (114861362), mogat2 (114869870).
* 1,2-Diacyl-sn-glycerol => Phosphatidate. ATP + 1,2-Diacyl-sn-glycerol <=> ADP + Phosphatidate (R02240, EC 2.7.1.107). Catalysed by diacylglycerol kinase (ATP): dgkb (114842479), dgkaa (114858986), dgke (114846887), 114867564, dgkh (114847426), si:dkey-172j4.3 (114847592), dgkg (114847711), dgki (114861914), dgkab (114856023), 114864059, dgkza (114850997), dgkzb (114857684).
* Digalactosyl-diacylglycerol => 1,2-Diacyl-3-beta-D-galactosyl-sn-glycerol. Digalactosyl-diacylglycerol + H2O <=> 1,2-Diacyl-3-beta-D-galactosyl-sn-glycerol + D-Galactose (R04470, EC 3.2.1.22). Catalysed by alpha-galactosidase: gla (114864557).
* Triacylglycerol => Fatty acid + 1,2-Diacyl-sn-glycerol. Glycerol + Fatty acid <=> Triacylglycerol (R01350, EC 3.1.1.34). Catalysed by lipoprotein lipase: lpla (114853517), lpl2a (114853518).
* 1-Acylglycerol => 1,2-Diacyl-sn-glycerol. 2,3-Dehydroacyl-CoA + 1-Acylglycerol <=> CoA + 1,2-Diacyl-sn-glycerol (R03756, EC 2.3.1.22). Catalysed by 2-acylglycerol O-acyltransferase 2: mogat3a, mogat2.
* Glycerone => Glycerone phosphate. ATP + Glycerone <=> ADP + Glycerone phosphate (R01011, EC 2.7.1.29). Catalysed by triose/dihydroxyacetone kinase / FAD-AMP lyase (cyclizing): tkfc (114866031).
* Glycerol <=> D-Glyceraldehyde. Glycerol + NAD+ <=> D-Glyceraldehyde + NADH + H+ (R01036, EC 1.1.1.21). Catalysed by aldehyde reductase: 114862618, 114862620.
* D-Glyceraldehyde <=> D-Glycerate. D-Glyceraldehyde + NAD+ + H2O <=> D-Glycerate + NADH + H+ (R01752, EC 1.2.1.3). Catalysed by aldehyde dehydrogenase (NAD+): 114843283, aldh16a1 (114859954), 114867671, 114867672, aldh3a2b (114869740); aldehyde dehydrogenase family 9 member A1: aldh9a1b (114844019), aldh9a1a.1 (114853357); aldehyde dehydrogenase family 7 member A1: aldh7a1 (114854446).
* D-Glycerate => 2-Phospho-D-glycerate. D-Glycerate + ATP <=> 2-Phospho-D-glycerate + ADP (R08572, EC 2.7.1.165). Catalysed by glycerate 2-kinase: glyctk (114856376).
* Glycerol <=> D-Glyceraldehyde. Glycerol + NADP+ <=> D-Glyceraldehyde + NADPH + H+ (R01041, EC 1.1.1.2, 1.1.1.21). Catalysed by alcohol dehydrogenase (NADP+): akr1a1b (114853227); aldehyde reductase: 114862618, 114862620.

Compounds on the reference map, across all species:
UDP-glucose; Acyl-CoA; sn-Glycerol 3-phosphate; D-Glucose 1-phosphate; Glycerone phosphate; Glycerol; Fatty acid; Acyl-[acyl-carrier protein]; Glycerone; 3-Phospho-D-glycerate; D-Glycerate; Phosphatidate; Triacylglycerol; D-Glyceraldehyde; 2-Phospho-D-glycerate; 1,2-Diacyl-sn-glycerol; 1-Acyl-sn-glycerol 3-phosphate; 3-Hydroxypropanal; 1-Acylglycerol; Acyl phosphate; Propane-1,3-diol; 1,2-Diacyl-3-beta-D-galactosyl-sn-glycerol; 3-D-Glucosyl-1,2-diacylglycerol; 2-Acyl-3-O-(beta-D-galactosyl)-sn-glycerol; 1,2-Diacyl-3-[3-(alpha-D-N-acetylneuraminyl)-beta-D-galactosyl]-sn-glycerol; 3-beta-D-Galactosyl-sn-glycerol; Digalactosyl-diacylglycerol; Acyl1-monogalactosyl-diacylglycerol; Diglucosyldiacylglycerol; Glycerophosphoglycoglycerolipid; Lipoteichoic acid; 1,2-Diacyl-3-alpha-D-glucosyl-sn-glycerol; alpha-Kojibiosyldiacylglycerol; UDP-6-sulfoquinovose; Sulfoquinovosyldiacylglycerol; Glycerophosphoglycoglycerolipid; Lipoteichoic acid; 1,2-Diacyl-3-O-[beta-D-galactosyl-(1->6)-beta-D-galactosyl]-sn-glycerol

This pathway is Glycerolipid metabolism - Betta splendens (Siamese fighting fish).
KEGG pathway bspl00561
Class: Metabolism > Lipid metabolism

Modules complete in this genome:
* Acylglycerol degradation (M00098)
* Triacylglycerol biosynthesis (M00089)

Related pathways:
* Glycolysis / Gluconeogenesis; Fatty acid degradation; Glycerophospholipid metabolism
